A KEGG organism pathway
Organism: Limosilactobacillus gastricus (Prokaryotes > Bacteria > Bacilli > Limosilactobacillus)
Projected from a reference pathway through KEGG orthologs, so not all of it need apply to this organism.

Reaction sequence 1 (genes listed for only part of it):
(1) 3-Phospho-D-glycerate => 3-Phosphonooxypyruvate. 3-Phospho-D-glycerate + NAD+ <=> 3-Phosphonooxypyruvate + NADH + H+ (R01513, EC 1.1.1.95). Catalysed by D-3-phosphoglycerate dehydrogenase / 2-oxoglutarate reductase: LG045_05230.
(2) 3-Phosphonooxypyruvate => O-Phospho-L-serine. O-Phospho-L-serine + 2-Oxoglutarate <=> 3-Phosphonooxypyruvate + L-Glutamate (R04173, EC 2.6.1.52). Catalysed by phosphoserine aminotransferase: serC (LG045_05235).
(3) O-Phospho-L-serine => L-Serine. Reaction R00582. No gene is listed for this step.

Further reactions:
- 2-Phospho-D-glycerate <=> Phosphoenolpyruvate. 2-Phospho-D-glycerate <=> Phosphoenolpyruvate + H2O (R00658, EC 4.2.1.11). Catalysed by enolase 1/2/3: LG045_01650.
- Acetate <=> Acetyl phosphate. ATP + Acetate <=> ADP + Acetyl phosphate (R00315, EC 2.7.2.1). Catalysed by acetate kinase: LG045_03020.
- Acetyl phosphate <=> Acetyl-CoA. Acetyl-CoA + Orthophosphate <=> CoA + Acetyl phosphate (R00230, EC 2.3.1.8). Catalysed by phosphate acetyltransferase: pta (LG045_01695).
- 2-Phospho-D-glycerate <=> 3-Phospho-D-glycerate (R01518, EC 5.4.2.11). Catalysed by 2,3-bisphosphoglycerate-dependent phosphoglycerate mutase: LG045_00740.

This pathway is Methane metabolism - Limosilactobacillus gastricus.
KEGG pathway lgas00680
Class: Metabolism > Energy metabolism

Methane is metabolized principally by methanotrophs and methanogens in the global carbon cycle. Methanotrophs consume methane as the only source of carbon, while methanogens produce methane as a metabolic byproduct. Methylotrophs, which are microorganisms that can obtain energy for growth by oxidizing one-carbon compounds, such as methanol and methane, are situated between methanotrophs and methanogens. Methanogens can obtain energy for growth by converting a limited number of substrates to methane under anaerobic conditions. Three types of methanogenic pathways are known: CO2 to methane, methanol to methane, and acetate to methane. Methanogens use 2-mercaptoethanesulfonate (CoM; coenzyme M) as the terminal methyl carrier in methanogenesis and have four enzymes for CoM biosynthesis. Coenzyme B-Coenzyme M heterodisulfide reductase (Hdr), requiring for the final reaction steps of methanogenic pathway, is divided into two types: cytoplasmic HdrABC in most methanogens and membrane-bound HdrED in Methanosarcina species. In methanotrophs and methyltrophs methane is oxidized to form formaldehyde, which is at the diverging point for further oxidation to CO2 for energy source and assimilation for biosynthesis. There are three pathways that convert formaldehyde to C2 or C3 compounds: serine pathway, ribulose monophosphate pathway, and xylulose monophosphate pathway. The first two pathways are found in prokaryotes and the third is found in yeast. As a special case of methylotrophs, various amines can be used as carbon sources in trimethylamine metabolism.
